A KEGG organism pathway
Organism: Slackia exigua (Prokaryotes > Bacteria > Actinomycetota > Slackia)
The steps and any description are KEGG's general ones. This genome's genes are matched to them by orthology.
Only part of this genome's gene assignments is listed here.

Reactions:
- L-Glutamate => L-Glutamyl 5-phosphate. ATP + L-Glutamate <=> ADP + L-Glutamyl 5-phosphate (R00239, EC 2.7.2.11). Catalysed by glutamate 5-kinase: proB (M1L65_02465).

This pathway is Carbapenem biosynthesis - Slackia exigua.
KEGG pathway seig00332
Class: Metabolism > Biosynthesis of other secondary metabolites
